# RNA processing > RNA 3'-end processing > mRNA polyadenylation > Cleavage and Polyadenylation Specificity Factor (CPSF) complex > component Fip1

Organism: Schrenkiella parvula
Source: MapMan bin assignment (PLAZA 5.0)

Genes assigned to this bin (1):
- Sp6g19720

Identifier: 16.3.1.2.6
Parent bin: RNA processing > RNA 3'-end processing > mRNA polyadenylation > Cleavage and Polyadenylation Specificity Factor (CPSF) complex
